EMBL GEMs Rhodococcus coprophilus NBRC 100603: Aromatic Compound degradation
Organism: Rhodococcus coprophilus NBRC 100603
10 reactions and 10 genes.
The model file names no subsystems; reactions are grouped by the subsystem or pathway that their identifiers have in BiGG, VMH, KEGG or MetaCyc, so a group may be only a fragment of its pathway.

1. Benzyl alcohol dehydrogenase, EC 1.1.1.90
   NAD+ + Benzyl alcohol <=> H+ + NADH + Benzaldehyde  (cytosol)
   Genes: WP_072700882.1 or WP_072704926.1

2. Benzaldehyde dehydrogenase, EC 1.2.1.29
   H2O + NAD+ + Benzaldehyde => 2 H+ + NADH + Benzoate  (cytosol)

3. Succinyl:benzoate CoA transferase
   4 H+ + Succinyl-CoA + Benzoate <=> Succinate + Benzoyl-CoA  (cytosol)
   Genes: WP_072698879.1

4. Benzylsuccinate CoA-transferase, EC 2.8.3.15
   Succinyl-CoA + Benzylsuccinate <=> Succinate + Benzylsuccinyl-CoA  (cytosol)

5. Succinyl:4-hydroxybenzoate CoA transferase
   4-Hydroxybenzoate + Succinyl-CoA <=> Succinate + 4 hydroxybenoyl CoA  (cytosol)
   Genes: WP_072698879.1

6. 4-hydroxybenzoylCoA reducatse
   6 H+ + 4 hydroxybenoyl CoA + Ferredoxin (reduced form 4:2) => H2O + Benzoyl-CoA + Ferredoxin (oxidized form 4:2)  (cytosol)
   Genes: WP_072698940.1 and WP_072698941.1 and WP_072699359.1

7. Benzylsuccinyl-CoA dehydrogenase
   FADH2 + E-Phenylitaconyl-CoA => FAD + Benzylsuccinyl-CoA  (cytosol)
   Genes: WP_072703681.1

8. Benzylsuccinate synthase, EC 4.1.99.11
   Fumarate + Toluene <=> Benzylsuccinate  (cytosol)

9. Phenylitaconyl-CoA hydratase, EC 4.2.1.-
   H2O + E-Phenylitaconyl-CoA <=> (Hydroxymethylphenyl)succinyl-CoA  (cytosol)
   Genes: WP_072698580.1

10. 2-[hydroxy(phenyl)methyl]-succinyl-CoA dehydrogenase
   NAD+ + (Hydroxymethylphenyl)succinyl-CoA <=> H+ + NADH + O-Succinylbenzoyl-CoA  (cytosol)
   Genes: WP_072698607.1 and WP_072699196.1

Genes: WP_072698940.1, WP_072698941.1, WP_072699359.1, WP_072700882.1, WP_072704926.1, WP_072703681.1, WP_072698607.1, WP_072699196.1, WP_072698580.1, WP_072698879.1